RNA processing > RNA surveillance > exosome complex > associated co-factor activities > exoribonuclease (RRP6L)
Malus domestica, MapMan bin assignment (PLAZA 5.0)

Identifier: 16.4.1.2.1
Parent bin: RNA processing > RNA surveillance > exosome complex > associated co-factor activities

Genes assigned to this bin (3):
- MD09G1109200
- MD12G1009000
- MD14G1006500
